LPS core biosynthesis in Methylorubrum populi BJ001

Class: Bacterial outer membrane biogenesis. Proteins placed by automatic annotation (unreviewed entries).

Member: lipid IVA 3-deoxy-D-manno-octulosonic acid transferase (EC 2.4.99.12). Genes: Mpop_3152 (B1ZHI6)
  lipid IVA (E. coli) + CMP-3-deoxy-beta-D-manno-octulosonate = alpha-Kdo-(2->6)-lipid IVA (E. coli) + CMP + H(+) [RHEA:28066]
